Protein modification > phosphorylation > protein serine/threonine phosphatase superfamily > PPM/PP2C Mn/Mg-dependent phosphatase families
Allium sativum, MapMan bin assignment (PLAZA 5.0)

Identifier: 18.4.25.2
Parent bin: Protein modification > phosphorylation > protein serine/threonine phosphatase superfamily
Child terms with annotated genes: Protein modification > phosphorylation > protein serine/threonine phosphatase superfamily > PPM/PP2C Mn/Mg-dependent phosphatase families > clade A phosphatase (6); Protein modification > phosphorylation > protein serine/threonine phosphatase superfamily > PPM/PP2C Mn/Mg-dependent phosphatase families > clade J phosphatase (2); Protein modification > phosphorylation > protein serine/threonine phosphatase superfamily > PPM/PP2C Mn/Mg-dependent phosphatase families > clade B phosphatase (5); Protein modification > phosphorylation > protein serine/threonine phosphatase superfamily > PPM/PP2C Mn/Mg-dependent phosphatase families > clade C phosphatase (5); Protein modification > phosphorylation > protein serine/threonine phosphatase superfamily > PPM/PP2C Mn/Mg-dependent phosphatase families > clade D phosphatase (14); Protein modification > phosphorylation > protein serine/threonine phosphatase superfamily > PPM/PP2C Mn/Mg-dependent phosphatase families > clade E phosphatase (7); Protein modification > phosphorylation > protein serine/threonine phosphatase superfamily > PPM/PP2C Mn/Mg-dependent phosphatase families > clade F phosphatase (6); Protein modification > phosphorylation > protein serine/threonine phosphatase superfamily > PPM/PP2C Mn/Mg-dependent phosphatase families > clade G phosphatase (DBP) (7); Protein modification > phosphorylation > protein serine/threonine phosphatase superfamily > PPM/PP2C Mn/Mg-dependent phosphatase families > clade H phosphatase (4); Protein modification > phosphorylation > protein serine/threonine phosphatase superfamily > PPM/PP2C Mn/Mg-dependent phosphatase families > clade I phosphatase (1)

Protein modification > phosphorylation > protein serine/threonine phosphatase superfamily > PPM/PP2C Mn/Mg-dependent phosphatase families > clade A phosphatase (6):
Asa5G01795, Asa6G01912, Asa7G00123, Asa7G00938, Asa7G02907, Asa8G03453

Protein modification > phosphorylation > protein serine/threonine phosphatase superfamily > PPM/PP2C Mn/Mg-dependent phosphatase families > clade J phosphatase (2):
- Asa4G04008
- Asa6G02830

Protein modification > phosphorylation > protein serine/threonine phosphatase superfamily > PPM/PP2C Mn/Mg-dependent phosphatase families > clade B phosphatase (5):
- Asa0G05645
- Asa4G00192
- Asa5G00959
- Asa5G02947
- Asa8G04168

Protein modification > phosphorylation > protein serine/threonine phosphatase superfamily > PPM/PP2C Mn/Mg-dependent phosphatase families > clade C phosphatase (5):
- Asa1G03861
- Asa1G03865
- Asa5G02678
- Asa8G04280
- Asa8G05392

Protein modification > phosphorylation > protein serine/threonine phosphatase superfamily > PPM/PP2C Mn/Mg-dependent phosphatase families > clade D phosphatase (14):
- Asa1G00857
- Asa1G01657
- Asa2G05190
- Asa2G06424
- Asa4G00467
- Asa4G02396
- Asa4G02786
- Asa5G02389
- Asa5G02757
- Asa5G05735
- Asa6G04621
- Asa7G02821
- Asa7G06943
- Asa7G07490

Protein modification > phosphorylation > protein serine/threonine phosphatase superfamily > PPM/PP2C Mn/Mg-dependent phosphatase families > clade E phosphatase (7):
Asa7G06672 Asa4G02734 Asa6G03687 Asa8G00672 Asa5G04572 Asa7G00508 Asa2G07191

Protein modification > phosphorylation > protein serine/threonine phosphatase superfamily > PPM/PP2C Mn/Mg-dependent phosphatase families > clade F phosphatase (6):
Asa6G00571, Asa8G01626, Asa6G06323, Asa7G04046, Asa4G02281, Asa1G04239

Protein modification > phosphorylation > protein serine/threonine phosphatase superfamily > PPM/PP2C Mn/Mg-dependent phosphatase families > clade G phosphatase (DBP) (7):
- Asa0G04334
- Asa1G04194
- Asa4G04269
- Asa5G01868
- Asa7G02022
- Asa8G03388
- Asa8G06230

Protein modification > phosphorylation > protein serine/threonine phosphatase superfamily > PPM/PP2C Mn/Mg-dependent phosphatase families > clade H phosphatase (4):
- Asa1G02999
- Asa6G02097
- Asa8G05509
- Asa2G04896

Protein modification > phosphorylation > protein serine/threonine phosphatase superfamily > PPM/PP2C Mn/Mg-dependent phosphatase families > clade I phosphatase (1):
- Asa5G04912
